Polypeptide chain elongation in Jatropha curcas

Class: Protein biosynthesis. Proteins placed by automatic annotation (unreviewed entries).

Other members. Genes: JCGZ_00656 (A0A067JQQ1), JCGZ_25771 (A0A067JX54), JCGZ_20776 (A0A067K049)
